One subsystem of KBase model GCF_000829415.1, a genome-scale metabolic model of Pseudomonas sp. StFLB209: 12 reactions and 7 genes.
The model file names no subsystems; reactions are grouped by the subsystem or pathway that their identifiers have in BiGG, VMH, KEGG or MetaCyc, so a group may be only a fragment of its pathway.

1. dimethyallyl diphosphate:NADP+ oxidoreductase, EC 1.17.1.2
   NADPH + H+ + 1-Hydroxy-2-methyl-2-butenyl 4-diphosphate => H2O + NADP + DMAPP  (cytosol)
   Genes: PSCI_RS05150

2. Dimethylallyl-diphosphate:isopentenyl-diphosphate, EC 2.5.1.1
   Isopentenyldiphosphate + DMAPP => PPi + H+ + Geranyldiphosphate  (cytosol)
   Genes: PSCI_RS05735

3. Geranyl-diphosphate:isopentenyl-diphosphate geranyltrans-transferase, EC 2.5.1.10
   Isopentenyldiphosphate + Geranyldiphosphate => PPi + H+ + Farnesyldiphosphate  (cytosol)
   Genes: PSCI_RS05735

4. Undecaprenyl diphosphate synthase, EC 2.5.1.31
   8 Isopentenyldiphosphate + Farnesyldiphosphate <=> 8 PPi + 8 H+ + Bactoprenyl diphosphate  (cytosol)
   Genes: PSCI_RS15905

5. (2E,6E)-farnesyl-diphosphate:isopentenyl-diphosphate farnesyltranstransferase (adding 3 isopentenyl units), EC 2.5.1.83
   3 Isopentenyldiphosphate + Farnesyldiphosphate => 3 PPi + 3 H+ + all-trans-Hexaprenyl diphosphate  (cytosol)

6. 1-Deoxy-D-xylulose-5-phosphate isomeroreductase, EC 1.1.1.267
   NADP + 2-C-methyl-D-erythritol4-phosphate <=> NADPH + H+ + 1-deoxy-D-xylulose5-phosphate  (cytosol)
   Genes: PSCI_RS15915

7. 1-hydroxy-2-methyl-2-(E)-butenyl 4-diphosphate reductase (dmpp), EC 1.17.1.2
   NADH + H+ + 1-Hydroxy-2-methyl-2-butenyl 4-diphosphate => H2O + NAD + DMAPP  (cytosol)
   Genes: PSCI_RS05150

8. isopentenyl-diphosphate:NAD+ oxidoreductase, EC 1.17.1.2
   NADH + H+ + 1-Hydroxy-2-methyl-2-butenyl 4-diphosphate => H2O + NAD + Isopentenyldiphosphate  (cytosol)
   Genes: PSCI_RS05150

9. CTP: 2-C-Methyl-D-erythritol 4-phosphate cytidylyltransferase, EC 2.7.7.60
   CTP + 2-C-methyl-D-erythritol4-phosphate <=> PPi + 4--cytidine5-diphospho-2-C-methyl-D-erythritol  (cytosol)
   Genes: PSCI_RS15995

10. ATP:4-(Cytidine 5'-diphospho)-2-C-methyl-D-erythritol 2-phosphotransferase, EC 2.7.1.148
   ATP + 4--cytidine5-diphospho-2-C-methyl-D-erythritol <=> ADP + H+ + 2-phospho-4--cytidine5-diphospho-2-C-methyl-D-erythritol  (cytosol)
   Genes: PSCI_RS04200

11. 2-Phospho-4-(cytidine 5'-diphospho)-2-C-methyl-D-erythritol CMP-lyase (cyclizing), EC 4.6.1.12
   2-phospho-4--cytidine5-diphospho-2-C-methyl-D-erythritol <=> CMP + 2-C-methyl-D-erythritol2-4-cyclodiphosphate  (cytosol)
   Genes: PSCI_RS16015

12. isopentenyl-diphosphate:NAD(P)+ oxidoreductase, EC 1.17.1.2
   NADPH + H+ + 1-Hydroxy-2-methyl-2-butenyl 4-diphosphate => H2O + NADP + Isopentenyldiphosphate  (cytosol)
   Genes: PSCI_RS05150

Genes: PSCI_RS05150, PSCI_RS15915, PSCI_RS16015, PSCI_RS04200, PSCI_RS15995, PSCI_RS05735, PSCI_RS15905

Subsystem: Terpenoid backbone biosynthesis